A KEGG organism pathway
Organism: Methanosarcina thermophila TM-1 (Prokaryotes > Archaea > Methanobacteriota > Methanosarcina)
Derived from the reference map by orthology, which does not show that the pathway is active here.

Interactions and regulation (reference wiring, genes placed by orthology):
* Key: -> activation, -| inhibition, => induced expression, =| repressed expression, --- binding, -+- dissociation, ..> indirect effect, -/- lost interaction, ... state change.
* the complex of MSTHT_1829 [cheA] + MSTHT_1833 [mcp] + MSTHT_1834 [cheW] -> MSTHT_0327 [cheY]/MSTHT_1831 [cheY]/MSTHT_0380 [cheY]; MSTHT_1830 [cheB] (phosphorylation)
* MSTHT_1830 [cheB] -| MSTHT_1833 [mcp] (demethylation)
* MSTHT_1828 [cheR] -> MSTHT_1833 [mcp] (methylation)

Genes:
* MSTHT_1246: Phosphate ABC transporter, periplasmic phosphate-binding protein PstS [K02040]
* MSTHT_0648: hypothetical protein [K14205; EC 2.3.2.3]
* MSTHT_2250: Triphosphoribosyl-dephospho-CoA synthetase [K05966; EC 2.4.2.52]
* MSTHT_0295: NAD-dependent malic enzyme [K00027; EC 1.1.1.38]
* MSTHT_0682: Glutamine synthetase type I [K01915; EC 6.3.1.2]
* MSTHT_1562: Glutamine synthetase type I [K01915; EC 6.3.1.2]
* MSTHT_1490: Beta-ketoacyl synthase/thiolase [K00626; EC 2.3.1.9]
* MSTHT_1828: Chemotaxis protein methyltransferase CheR [K00575; EC 2.1.1.80]
* MSTHT_1833: Methyl-accepting chemotaxis protein [K03406]
* MSTHT_1834: Positive regulator of CheA protein activity (CheW) [K03408]
* MSTHT_1829: Signal transduction histidine kinase CheA [K03407; EC 2.7.13.3]
* MSTHT_0327: Chemotaxis regulator - transmits chemoreceptor signals to flagelllar motor components CheY [K03413]
* MSTHT_1831: Chemotaxis regulator - transmits chemoreceptor signals to flagelllar motor components CheY [K03413]
* MSTHT_0380: Response regulator receiver [K03413]
* MSTHT_1830: Chemotaxis response regulator protein-glutamate methylesterase CheB [K03412; EC 3.1.1.61, 3.5.1.44]
* MSTHT_1832: Two-component response regulator [K11443]
* MSTHT_1456: Cytochrome d ubiquinol oxidase subunit I [K00425; EC 7.1.1.7]
* MSTHT_1457: Cytochrome d ubiquinol oxidase subunit II [K00426; EC 7.1.1.7]
* MSTHT_1685: UDP-glucose dehydrogenase [K02472; EC 1.1.1.336]

Name of this pathway: Two-component system - Methanosarcina thermophila TM-1
KEGG pathway mthr02020
Class: Environmental Information Processing > Signal transduction
